Organism: Candidatus Borrelia tachyglossi. Proteins placed by automatic annotation (unreviewed entries).

Sub-pathway: D-alanine from L-alanine
Step 1 of 1: alanine racemase (EC 5.1.1.1). Genes: alr (CR532_00800, A0A2S1LW88)
  L-alanine = D-alanine [RHEA:20249]

Pathway: D-alanine biosynthesis (amino-acid biosynthesis) in Candidatus Borrelia tachyglossi.
